A KEGG organism pathway
Organism: Pseudocitrobacter corydidari (Prokaryotes > Bacteria > Enterobacteria > Pseudocitrobacter)
Genes are placed on KEGG's reference pathway by orthology. The organism may not use every step.

Reactions:
* 2-Fluorobenzoate => 2-Fluorocyclohexadiene-cis,cis-1,2-diol-1-carboxylate. 2-Fluorobenzoate + NADH + H+ + Oxygen <=> 2-Fluorocyclohexadiene-cis,cis-1,2-diol-1-carboxylate + NAD+ (R08100, EC 1.14.12.10). Catalysed by benzoate/toluate 1,2-dioxygenase subunit alpha: cbdA (G163CM_11620); benzoate/toluate 1,2-dioxygenase subunit beta: cbdB (G163CM_11630); benzoate/toluate 1,2-dioxygenase reductase component: benC (G163CM_11640).
* 2-Fluorobenzoate => 6-Fluorocyclohexadiene-cis,cis-1,2-diol-1-carboxylate. 2-Fluorobenzoate + NADH + H+ + Oxygen <=> 6-Fluorocyclohexadiene-cis,cis-1,2-diol-1-carboxylate + NAD+ (R08101, EC 1.14.12.10). Catalysed by benzoate/toluate 1,2-dioxygenase subunit alpha: cbdA; benzoate/toluate 1,2-dioxygenase subunit beta: cbdB; benzoate/toluate 1,2-dioxygenase reductase component: benC.
* 3-Fluorocatechol => 2-Fluoro-cis,cis-muconate. 3-Fluorocatechol + Oxygen <=> 2-Fluoro-cis,cis-muconate (R08114, EC 1.13.11.1). Catalysed by catechol 1,2-dioxygenase: catA_1 (G163CM_02960), catA_2 (G163CM_11610).
* 5-Fluoromuconolactone => 2-Maleylacetate. 5-Fluoromuconolactone + H2O <=> 2-Maleylacetate + Hydrofluoric acid (R08120, EC 3.1.1.45). Catalysed by carboxymethylenebutenolidase: clcD (G163CM_33770), G163CM_43120.
* 4-Fluorocatechol => 3-Fluoro-cis,cis-muconate. 4-Fluorocatechol + Oxygen <=> 3-Fluoro-cis,cis-muconate (R08115, EC 1.13.11.1). Catalysed by catechol 1,2-dioxygenase: catA_1, catA_2.
* 3-Fluoro-cis,cis-muconate <=> 4-Fluoromuconolactone (R08116, EC 5.5.1.1). Catalysed by muconate cycloisomerase: catB (G163CM_11590).
* 4-Fluoromuconolactone => 2-Maleylacetate. 4-Fluoromuconolactone + H2O <=> 2-Maleylacetate + Hydrofluoric acid (R08121, EC 3.1.1.45). Catalysed by carboxymethylenebutenolidase: clcD, G163CM_43120.
* 3-Fluorobenzoate => 3-Fluorocyclohexadiene-cis,cis-1,2-diol-1-carboxylate. 3-Fluorobenzoate + NADH + Oxygen + H+ <=> 3-Fluorocyclohexadiene-cis,cis-1,2-diol-1-carboxylate + NAD+ (R08108, EC 1.14.12.10). Catalysed by benzoate/toluate 1,2-dioxygenase subunit alpha: cbdA; benzoate/toluate 1,2-dioxygenase subunit beta: cbdB; benzoate/toluate 1,2-dioxygenase reductase component: benC.
* 3-Fluorocyclohexadiene-cis,cis-1,2-diol-1-carboxylate => 3-Fluorocatechol. 3-Fluorocyclohexadiene-cis,cis-1,2-diol-1-carboxylate + NAD+ <=> 3-Fluorocatechol + NADH + CO2 + H+ (R08111, EC 1.3.1.25). Catalysed by dihydroxycyclohexadiene carboxylate dehydrogenase: lvr (G163CM_11650).
* 3-Fluorobenzoate => 5-Fluorocyclohexadiene-cis,cis-1,2-diol-1-carboxylate. 3-Fluorobenzoate + NADH + H+ + Oxygen <=> 5-Fluorocyclohexadiene-cis,cis-1,2-diol-1-carboxylate + NAD+ (R08109, EC 1.14.12.10). Catalysed by benzoate/toluate 1,2-dioxygenase subunit alpha: cbdA; benzoate/toluate 1,2-dioxygenase subunit beta: cbdB; benzoate/toluate 1,2-dioxygenase reductase component: benC.
* 5-Fluorocyclohexadiene-cis,cis-1,2-diol-1-carboxylate => 4-Fluorocatechol. 5-Fluorocyclohexadiene-cis,cis-1,2-diol-1-carboxylate + NAD+ <=> 4-Fluorocatechol + NADH + CO2 + H+ (R08112, EC 1.3.1.25). Catalysed by dihydroxycyclohexadiene carboxylate dehydrogenase: lvr.
* 4-Fluorobenzoate => 4-Fluorocyclohexadiene-cis,cis-1,2-diol-1-carboxylate. 4-Fluorobenzoate + NADH + H+ + Oxygen <=> 4-Fluorocyclohexadiene-cis,cis-1,2-diol-1-carboxylate + NAD+ (R08110, EC 1.14.12.10). Catalysed by benzoate/toluate 1,2-dioxygenase subunit alpha: cbdA; benzoate/toluate 1,2-dioxygenase subunit beta: cbdB; benzoate/toluate 1,2-dioxygenase reductase component: benC.
* 4-Fluorocyclohexadiene-cis,cis-1,2-diol-1-carboxylate => 4-Fluorocatechol. 4-Fluorocyclohexadiene-cis,cis-1,2-diol-1-carboxylate + NAD+ <=> 4-Fluorocatechol + NADH + CO2 + H+ (R08113, EC 1.3.1.25). Catalysed by dihydroxycyclohexadiene carboxylate dehydrogenase: lvr.

Name of this pathway: Fluorobenzoate degradation - Pseudocitrobacter corydidari
KEGG pathway psgc00364
Class: Metabolism > Xenobiotics biodegradation and metabolism
